A KEGG organism pathway
Organism: Treponema ruminis (Prokaryotes > Bacteria > Spirochaetota > Treponema)
Derived from the reference map by orthology, which does not show that the pathway is active here.

[Reactions]
Adenylyl-[sulfur-carrier protein] => Thiocarboxy-[sulfur-carrier protein]. [Enzyme]-S-sulfanylcysteine + Adenylyl-[sulfur-carrier protein] + Reduced acceptor <=> AMP + Thiocarboxy-[sulfur-carrier protein] + [Enzyme]-cysteine + Acceptor (R07461, EC 2.8.1.4). Catalysed by tRNA uracil 4-sulfurtransferase: DYE50_07995.
Thiamin monophosphate => Thiamine. Thiamin monophosphate + H2O <=> Thiamine + Orthophosphate (R02135, EC 3.1.3.100). Catalysed by ribosome biogenesis GTPase / thiamine phosphate phosphatase: rsgA (DYE50_10050).
Thiamine => Thiamin diphosphate. ATP + Thiamine <=> AMP + Thiamin diphosphate (R00619, EC 2.7.6.2). Catalysed by thiamine pyrophosphokinase: DYE50_00995.
Thiamin diphosphate => Thiamin monophosphate. Thiamin diphosphate + H2O <=> Thiamin monophosphate + Orthophosphate (R00615, EC 3.6.1.-). Catalysed by ribosome biogenesis GTPase / thiamine phosphate phosphatase: rsgA.
Thiamin diphosphate => Thiamin triphosphate. Thiamin diphosphate + ADP <=> Thiamin triphosphate + AMP (R11319, EC 2.7.4.3). Catalysed by adenylate kinase: DYE50_01075.
D-Glyceraldehyde 3-phosphate + Pyruvate => 1-Deoxy-D-xylulose 5-phosphate. Pyruvate + D-Glyceraldehyde 3-phosphate <=> 1-Deoxy-D-xylulose 5-phosphate + CO2 (R05636, EC 2.2.1.7). Catalysed by 1-deoxy-D-xylulose-5-phosphate synthase: dxs (DYE50_08055), DYE50_11015.
[Enzyme]-cysteine + L-Cysteine => [Enzyme]-S-sulfanylcysteine. [Enzyme]-cysteine + L-Cysteine <=> [Enzyme]-S-sulfanylcysteine + L-Alanine (R07460, EC 2.8.1.7). Catalysed by cysteine desulfurase: DYE50_04415.

The pathway described above: Thiamine metabolism - Treponema ruminis
KEGG pathway tri00730
Class: Metabolism > Metabolism of cofactors and vitamins
